RNA biosynthesis > transcriptional regulation > C2C2 transcription factor superfamily > GATA trancription factor families
Oryza brachyantha, MapMan bin assignment (PLAZA 5.0)

Identifier: 15.5.1.3
Parent bin: RNA biosynthesis > transcriptional regulation > C2C2 transcription factor superfamily
Child terms with annotated genes: RNA biosynthesis > transcriptional regulation > C2C2 transcription factor superfamily > GATA trancription factor families > transcription factor (A/B-GATA) (13); RNA biosynthesis > transcriptional regulation > C2C2 transcription factor superfamily > GATA trancription factor families > transcription factor (C-GATA) (4); RNA biosynthesis > transcriptional regulation > C2C2 transcription factor superfamily > GATA trancription factor families > transcription factor (D-GATA) (1)

RNA biosynthesis > transcriptional regulation > C2C2 transcription factor superfamily > GATA trancription factor families > transcription factor (A/B-GATA) (13):
- LOC102699851 (GATA transcription factor 12-like)
- LOC102705525 (GATA transcription factor 5-like)
- LOC102706898 (GATA transcription factor 2-like)
- LOC102712308 (GATA transcription factor 12)
- LOC102712538 (GATA transcription factor 15)
- LOC102712858 (GATA transcription factor 23-like)
- LOC102718272 (GATA transcription factor 23-like)
- OB01G34710
- OB01G55040
- OB02G18010
- OB02G43220
- OB06G26630
- OB07G16480

RNA biosynthesis > transcriptional regulation > C2C2 transcription factor superfamily > GATA trancription factor families > transcription factor (C-GATA) (4):
- LOC102704137 (GATA transcription factor 19)
- LOC102711318 (GATA transcription factor 17-like)
- OB06G33840
- OB11G23400

RNA biosynthesis > transcriptional regulation > C2C2 transcription factor superfamily > GATA trancription factor families > transcription factor (D-GATA) (1):
- OB04G27470
